Predicted complex CCDC8-KLHL2-TRIM8-UCK1 and others
Organism: Homo sapiens
Complex Portal accession: CPX-18637

Components:
KLHL2 (Kelch-like protein 2, UniProt O95198)
UPRT (Uracil phosphoribosyltransferase homolog, UniProt Q96BW1)
WNK3 (Serine/threonine-protein kinase WNK3, UniProt Q9BYP7)
TRIM8 (E3 ubiquitin-protein ligase TRIM8, UniProt Q9BZR9)
CCDC8 (Coiled-coil domain-containing protein 8, UniProt Q9H0W5)
UCK1 (Uridine-cytidine kinase 1, UniProt Q9HA47)
UCKL1 (Uridine-cytidine kinase-like 1, UniProt Q9NWZ5)

hu.MAP: huMAP3_14114.1
Evidence: machine learning method evidence used in automatic assertion (ECO:0008004)